Organism: Alkalispirochaeta americana. Proteins placed by automatic annotation (unreviewed entries).

Other members. Genes: lspA (SAMN05920897_1149, A0A1N6V7S5)

Pathway: lipoprotein biosynthesis (signal peptide cleavage) (protein modification) in Alkalispirochaeta americana.
